Organism: Brassica rapa
Source: MapMan bin assignment (PLAZA 5.0)

Genes assigned to this bin (2):
- BraA07t27807Z
- BraA09t36904Z

MapMan bin: Clade-specific metabolism > Brassicaceae > glucosinolate biosynthesis > S-alkyl-thiohydroximate lyase
Identifier: 30.1.1.8
Parent bin: Clade-specific metabolism > Brassicaceae > glucosinolate biosynthesis
